7,8-dihydroneopterin triphosphate biosynthesis in Phytomonospora endophytica

Class: Cofactor biosynthesis. Proteins placed by automatic annotation (unreviewed entries).

Sub-pathway: 7,8-dihydroneopterin triphosphate from GTP
Step 1 of 1: GTP cyclohydrolase I (EC 3.5.4.16). Genes: folE (HNR73_002186, A0A841FDH7), folE (HNR73_005682, A0A841FPP6)
  GTP + H2O = 7,8-dihydroneopterin 3'-triphosphate + formate + H(+) [RHEA:17473]
